# DNA damage response > base excision repair (BER) > apurinic/apyrimidinic (AP) endonuclease activities > AP-endonuclease (ARP)

Organism: Marchantia polymorpha
Source: MapMan bin assignment (MapMan store resource 538)

Genes assigned to this bin (1):
- mapoly0057s0088

Identifier: 14.5.10.3
Parent bin: DNA damage response > base excision repair (BER) > apurinic/apyrimidinic (AP) endonuclease activities
